Organism: Metabacillus harenarius. Proteins placed by automatic annotation (unreviewed entries).

Sub-pathway: UDP from UMP (UMPK route)
Step 1 of 1: UMP kinase (EC 2.7.4.22). Genes: pyrH (A9C19_10955, A0A1L3MSF8)
  UMP + ATP = UDP + ADP [RHEA:24400]

Sub-pathway: CTP from UDP
Step 2 of 2: CTP synthase (glutamine hydrolyzing) (EC 6.3.4.2). Genes: pyrG (A9C19_00490, A0A1L3MLX0)
  UTP + L-glutamine + ATP + H2O = CTP + L-glutamate + ADP + phosphate + 2 H(+) [RHEA:26426]
  L-glutamine + H2O = L-glutamate + NH4(+) [RHEA:15889]
  UTP + NH4(+) + ATP = CTP + ADP + phosphate + 2 H(+) [RHEA:16597]

Pathway: CTP biosynthesis via de novo pathway (pyrimidine metabolism) in Metabacillus harenarius.
